Aromatic amino acid biosynthesis in Larkinella insperata LMG22510

Genome GCF_026248825.1 (Bacteroidota); 17 of 23 orthologous groups present.

- AroGA, 3-deoxy-D-arabino-heptulosonate 7-phosphate (DAHP) synthase (COG2876; EC 2.5.1.54): OQ371_RS11695 (WP_265993950.1, 367 aa)
  D-erythrose 4-phosphate + phosphoenolpyruvate + H2O = 7-phospho-2-dehydro-3-deoxy-D-arabino-heptonate + phosphate
- AroB, 3-dehydroquinate synthetase (COG0337; EC 4.2.3.4): OQ371_RS11785 (WP_265993967.1, 341 aa), OQ371_RS15355 (WP_265988968.1, 382 aa)
  7-phospho-2-dehydro-3-deoxy-D-arabino-heptonate = 3-dehydroquinate + phosphate
- AroQ, 3-dehydroquinate dehydratase (COG0757; EC 4.2.1.10): OQ371_RS00650 (WP_265991674.1, 146 aa)
  3-dehydroquinate = 3-dehydroshikimate + H2O
- AroE, Shikimate 5-dehydrogenase (COG0169; EC 1.1.1.25): OQ371_RS12265 (WP_265994058.1, 252 aa)
  shikimate + NADP(+) = 3-dehydroshikimate + NADPH + H(+)
- AroK, Shikimate kinase (COG0703; EC 2.7.1.71): OQ371_RS19755 (WP_265990049.1, 169 aa)
  shikimate + ATP = 3-phosphoshikimate + ADP + H(+)
- AroA, 5-enolpyruvylshikimate-3-phosphate synthase (COG0128; EC 2.5.1.19): OQ371_RS23255 (WP_265990728.1, 412 aa)
  3-phosphoshikimate + phosphoenolpyruvate = 5-O-(1-carboxyvinyl)-3-phosphoshikimate + phosphate
- AroC, Chorismate synthase (COG0082; EC 4.2.3.5): OQ371_RS05720 (WP_265992824.1, 360 aa)
  5-O-(1-carboxyvinyl)-3-phosphoshikimate = chorismate + phosphate
- PheA, Chorismate mutase (COG1605; EC 5.4.99.5): OQ371_RS11695 (WP_265993950.1, 367 aa), OQ371_RS25510 (WP_265991301.1, 358 aa)
  chorismate = prephenate
- PheA2, Prephenate dehydratase (COG0077; EC 4.2.1.51): OQ371_RS25510 (WP_265991301.1, 358 aa)
  prephenate + H(+) = 3-phenylpyruvate + CO2 + H2O
- TyrA, Prephenate dehydrogenase (COG0287; EC 1.3.1.12): OQ371_RS20475 (WP_265990195.1, 277 aa), OQ371_RS24955 (WP_265991174.1, 285 aa)
  prephenate + NAD(+) = 3-(4-hydroxyphenyl)pyruvate + CO2 + NADH
- TrpE, Anthranilate/para-aminobenzoate synthases component I (COG0147): OQ371_RS08340 (WP_265993324.1, 480 aa), OQ371_RS19655 (WP_265990028.1, 447 aa)
- PabA, Anthranilate/para-aminobenzoate synthase component II (glutamine amidotransferase) (COG0512): OQ371_RS02455 (WP_265992156.1, 191 aa), OQ371_RS08345 (WP_265993325.1, 188 aa)
- TrpD, Anthranilate phosphoribosyltransferase glycosyltransferase domain (COG0547; EC 2.4.2.18): OQ371_RS07030 (WP_265993084.1, 428 aa), OQ371_RS08355 (WP_265993327.1, 329 aa)
  N-(5-phospho-beta-D-ribosyl)anthranilate + diphosphate = 5-phospho-alpha-D-ribose 1-diphosphate + anthranilate
- TrpF, Phosphoribosylanthranilate isomerase (COG0135; EC 5.3.1.24): OQ371_RS04470 (WP_265992583.1, 217 aa), OQ371_RS08365 (WP_265993329.1, 215 aa), OQ371_RS18215 (WP_265989642.1, 208 aa)
  N-(5-phospho-beta-D-ribosyl)anthranilate = 1-(2-carboxyphenylamino)-1-deoxy-D-ribulose 5-phosphate
- TrpC, Indole-3-glycerol phosphate synthase (COG0134; EC 4.1.1.48): OQ371_RS08360 (WP_265993328.1, 274 aa)
  1-(2-carboxyphenylamino)-1-deoxy-D-ribulose 5-phosphate + H(+) = (1S,2R)-1-C-(indol-3-yl)glycerol 3-phosphate + CO2 + H2O
- TrpA, Tryptophan synthase alpha chain (COG0159; EC 4.2.1.20): OQ371_RS08375 (WP_265993331.1, 271 aa)
  (1S,2R)-1-C-(indol-3-yl)glycerol 3-phosphate + L-serine = D-glyceraldehyde 3-phosphate + L-tryptophan + H2O
- TrpB, Tryptophan synthase beta chain (COG0133; EC 4.2.1.20): OQ371_RS08370 (WP_265993330.1, 400 aa)
  (1S,2R)-1-C-(indol-3-yl)glycerol 3-phosphate + L-serine = D-glyceraldehyde 3-phosphate + L-tryptophan + H2O
Not found in this genome: AroG1 (COG0722), AroG2 (COG3200), AroD (COG0710), AroK2 (COG1685), AroH (COG4401), TrpB2 (COG1350)
